Pathway: Teichoic acid biosynthesis - Methanobacterium paludis
KEGG pathway mew00552
Organism: Methanobacterium paludis (Prokaryotes > Archaea > Methanobacteriota > Methanobacterium)
Genes are placed on KEGG's reference pathway by orthology. The organism may not use every step.
Class: Metabolism > Glycan biosynthesis and metabolism

Reactions
di-trans,poly-cis-Undecaprenyl diphosphate => di-trans,poly-cis-Undecaprenyl phosphate. di-trans,poly-cis-Undecaprenyl diphosphate + H2O <=> di-trans,poly-cis-Undecaprenyl phosphate + Orthophosphate (R05627, EC 3.6.1.27). Catalysed by undecaprenyl-diphosphatase: MSWAN_0842, MSWAN_2421.
